Cysteine and methionine metabolism - Corynebacterium lehmanniae WGS1525
KEGG pathway cleh00270
Organism: Corynebacterium lehmanniae WGS1525
The steps and any description are KEGG's general ones. This genome's genes are matched to them by orthology.
Only part of this genome's gene assignments is listed here.
Class: Metabolism > Amino acid metabolism

[Reactions]
* L-Methionine => S-Adenosyl-L-methionine. Orthophosphate + Diphosphate + S-Adenosyl-L-methionine <=> ATP + L-Methionine + H2O (R00177, EC 2.5.1.6). Catalysed by S-adenosylmethionine synthetase: metK (ACF3NP_03630).
